Protein biosynthesis > ribosome biogenesis > small ribosomal subunit (SSU) > SSU processome > pre-40S ribosomal subunit nuclear assembly
Quercus lobata, MapMan bin assignment (PLAZA 5.0)

Identifier: 17.1.3.2.1
Parent bin: Protein biosynthesis > ribosome biogenesis > small ribosomal subunit (SSU) > SSU processome
Child terms with annotated genes: Protein biosynthesis > ribosome biogenesis > small ribosomal subunit (SSU) > SSU processome > pre-40S ribosomal subunit nuclear assembly > MPP10 module (4); Protein biosynthesis > ribosome biogenesis > small ribosomal subunit (SSU) > SSU processome > pre-40S ribosomal subunit nuclear assembly > assembly factor (UTP7) (1); Protein biosynthesis > ribosome biogenesis > small ribosomal subunit (SSU) > SSU processome > pre-40S ribosomal subunit nuclear assembly > assembly factor (UTP14) (1); Protein biosynthesis > ribosome biogenesis > small ribosomal subunit (SSU) > SSU processome > pre-40S ribosomal subunit nuclear assembly > assembly factor (UTP11) (1); Protein biosynthesis > ribosome biogenesis > small ribosomal subunit (SSU) > SSU processome > pre-40S ribosomal subunit nuclear assembly > assembly factor (NOC4) (1); Protein biosynthesis > ribosome biogenesis > small ribosomal subunit (SSU) > SSU processome > pre-40S ribosomal subunit nuclear assembly > assembly factor (SWA3/RH36) (1); Protein biosynthesis > ribosome biogenesis > small ribosomal subunit (SSU) > SSU processome > pre-40S ribosomal subunit nuclear assembly > assembly factor (FAP7) (1); Protein biosynthesis > ribosome biogenesis > small ribosomal subunit (SSU) > SSU processome > pre-40S ribosomal subunit nuclear assembly > UtpA module (9); Protein biosynthesis > ribosome biogenesis > small ribosomal subunit (SSU) > SSU processome > pre-40S ribosomal subunit nuclear assembly > UtpB module (6); Protein biosynthesis > ribosome biogenesis > small ribosomal subunit (SSU) > SSU processome > pre-40S ribosomal subunit nuclear assembly > UtpC module (6); Protein biosynthesis > ribosome biogenesis > small ribosomal subunit (SSU) > SSU processome > pre-40S ribosomal subunit nuclear assembly > assembly factor (ENP1) (1); Protein biosynthesis > ribosome biogenesis > small ribosomal subunit (SSU) > SSU processome > pre-40S ribosomal subunit nuclear assembly > assembly factor (Sof1) (1); Protein biosynthesis > ribosome biogenesis > small ribosomal subunit (SSU) > SSU processome > pre-40S ribosomal subunit nuclear assembly > assembly factor (Rrp9/YAO1) (1); Protein biosynthesis > ribosome biogenesis > small ribosomal subunit (SSU) > SSU processome > pre-40S ribosomal subunit nuclear assembly > assembly factor (RRP5) (2)

Protein biosynthesis > ribosome biogenesis > small ribosomal subunit (SSU) > SSU processome > pre-40S ribosomal subunit nuclear assembly > MPP10 module (4):
IMP4, LOC115960715, LOC115976237, QL10p010983

Protein biosynthesis > ribosome biogenesis > small ribosomal subunit (SSU) > SSU processome > pre-40S ribosomal subunit nuclear assembly > assembly factor (UTP7) (1):
- LOC115992287 (Transducin/WD40 repeat-like superfamily protein)

Protein biosynthesis > ribosome biogenesis > small ribosomal subunit (SSU) > SSU processome > pre-40S ribosomal subunit nuclear assembly > assembly factor (UTP14) (1):
LOC115971242

Protein biosynthesis > ribosome biogenesis > small ribosomal subunit (SSU) > SSU processome > pre-40S ribosomal subunit nuclear assembly > assembly factor (UTP11) (1):
- QL09p051267

Protein biosynthesis > ribosome biogenesis > small ribosomal subunit (SSU) > SSU processome > pre-40S ribosomal subunit nuclear assembly > assembly factor (NOC4) (1):
EMB2762

Protein biosynthesis > ribosome biogenesis > small ribosomal subunit (SSU) > SSU processome > pre-40S ribosomal subunit nuclear assembly > assembly factor (SWA3/RH36) (1):
- RH36 (RNA helicase 36)

Protein biosynthesis > ribosome biogenesis > small ribosomal subunit (SSU) > SSU processome > pre-40S ribosomal subunit nuclear assembly > assembly factor (FAP7) (1):
- AAK6 (P-loop containing nucleoside triphosphate hydrolases superfamily protein)

Protein biosynthesis > ribosome biogenesis > small ribosomal subunit (SSU) > SSU processome > pre-40S ribosomal subunit nuclear assembly > UtpA module (9):
LOC115971395, LOC115971687, LOC115971688, LOC115973701, LOC115976588, LOC115989134, QL09p028029, QL12p023536, QL12p023632

Protein biosynthesis > ribosome biogenesis > small ribosomal subunit (SSU) > SSU processome > pre-40S ribosomal subunit nuclear assembly > UtpB module (6):
- LOC115968364 (transducin family protein / WD-40 repeat family protein)
- QL02p075842
- LOC115992057 (U3 small nucleolar RNA-associated-like protein)
- PWP2 (periodic tryptophan protein 2)
- TOZ (Transducin family protein / WD-40 repeat family protein)
- QL07p042170

Protein biosynthesis > ribosome biogenesis > small ribosomal subunit (SSU) > SSU processome > pre-40S ribosomal subunit nuclear assembly > UtpC module (6):
- QL04p047829
- LOC115975870 (ribosomal RNA-processing 7 protein)
- QL02p065474
- QL06p007211
- QL06p046231
- QL02p065465

Protein biosynthesis > ribosome biogenesis > small ribosomal subunit (SSU) > SSU processome > pre-40S ribosomal subunit nuclear assembly > assembly factor (ENP1) (1):
QL02p065039

Protein biosynthesis > ribosome biogenesis > small ribosomal subunit (SSU) > SSU processome > pre-40S ribosomal subunit nuclear assembly > assembly factor (Sof1) (1):
QL08p040074

Protein biosynthesis > ribosome biogenesis > small ribosomal subunit (SSU) > SSU processome > pre-40S ribosomal subunit nuclear assembly > assembly factor (Rrp9/YAO1) (1):
QL03p009300

Protein biosynthesis > ribosome biogenesis > small ribosomal subunit (SSU) > SSU processome > pre-40S ribosomal subunit nuclear assembly > assembly factor (RRP5) (2):
QL07p025506 QL07p025530
